Organism: Pseudoluteimonas lycopersici. Proteins placed by automatic annotation (unreviewed entries).

Sub-pathway: D-ribose 5-phosphate from D-ribulose 5-phosphate (non-oxidative stage)
Step 1 of 1: ribose-5-phosphate isomerase (EC 5.3.1.6). Genes: rpiA (FNZ56_07185, A0A516V568)
  aldehydo-D-ribose 5-phosphate = D-ribulose 5-phosphate [RHEA:14657]

Pathway: pentose phosphate pathway (carbohydrate degradation) in Pseudoluteimonas lycopersici.
